Organism: Miscanthus sinensis
Source: MapMan bin assignment (PLAZA 5.0)

Genes assigned to this bin (2):
- Misin01G136000
- Misin02G140600

MapMan bin: Multi-process regulation > phosphatidylinositol and inositol phosphate system > degradation > 5-phosphatase activities > type-IV inositol-polyphosphate 5-phosphatase
Identifier: 27.5.2.4.3
Parent bin: Multi-process regulation > phosphatidylinositol and inositol phosphate system > degradation > 5-phosphatase activities
